One subsystem of EMBL GEMs Micromonospora rosaria DSM 803, a genome-scale metabolic model of Micromonospora rosaria DSM 803: 14 reactions and 34 genes.
The model file names no subsystems; reactions are grouped by the subsystem or pathway that their identifiers have in BiGG, VMH, KEGG or MetaCyc, so a group may be only a fragment of its pathway.

reaction | equation | compartment | EC | gene rule | PMID
Glucose dehydrogenase (ubiquinone-8 as acceptor) (periplasm) | Ubiquinone-8 [cytosol] + D-Glucose [periplasm] + H2O [periplasm] -> Ubiquinol-8 [cytosol] + D-Gluconate [periplasm] + H+ [periplasm] | several | - | WP_067360201.1 or WP_067360443.1 or WP_067367531.1 or WP_083979001.1 | -
L-Lactate dehydrogenase (ubiquinone) | L-Lactate + Ubiquinone-8 -> Pyruvate + Ubiquinol-8 | cytosol | 1.1.2.3 | WP_067359250.1 and WP_067359316.1 and WP_083978093.1 | -
NADH dehydrogenase (ubiquinone-8 ) | H+ + NADH + Ubiquinone-8 -> NAD+ + Ubiquinol-8 | cytosol | - | WP_067372154.1 | -
NADPH Quinone Reductase (Ubiquinone-8) | H+ + NADPH + Ubiquinone-8 -> NADP+ + Ubiquinol-8 | cytosol | - | WP_067363938.1 | -
NAD transhydrogenase | NAD+ + NADPH -> NADH + NADP+ | cytosol | 1.6.1.3 | WP_067370631.1 | -
Nitrite Reductase (NADH) | 5 H+ + 3 NADH + Nitrite -> 2 H2O + 3 NAD+ + Ammonium | cytosol | 1.7.1.4 | (WP_067359654.1 and WP_067359656.1) or (WP_067359654.1 and WP_067359655.1 and WP_067360643.1) | -
QRr | H+ + NADPH + Ubiquinone -> NADP+ + Ubiquinol | cytosol | - | WP_067366875.1 | -
Thioredoxin reductase (NADPH) | H+ + NADPH + Oxidized thioredoxin -> NADP+ + Reduced thioredoxin | cytosol | 1.8.1.9 | WP_067359336.1 or WP_067360057.1 or WP_067366189.1 or WP_067366561.1 or WP_083978512.1 | -
CYO1a | 2 H+ [cytosol] + 2 Ferricytochrome c [cytosol] + Ubiquinol [cytosol] -> 2 H+ [extracellular space] + 2 Ferrocytochrome c C42H53FeN8O6S2 [cytosol] + Ubiquinone [cytosol] | several | - | WP_067367943.1 and WP_067367946.1 and WP_067367948.1 | -
CYO1b | 0.5 O2 + 2 Ferrocytochrome c C42H53FeN8O6S2 -> H2O + 2 Ferricytochrome c | cytosol | - | WP_067361356.1 and WP_067365602.1 and WP_067367920.1 and WP_083978616.1 | -
Cytochrome oxidase bd (menaquinol-8: 2 protons) (periplasm) | 2 H+ [cytosol] + Menaquinol 8 [cytosol] + 0.5 O2 [cytosol] -> H2O [cytosol] + Menaquinone 8 [cytosol] + 2 H+ [periplasm] | several | - | WP_067367049.1 and WP_067370410.1 and WP_067370415.1 and WP_067370418.1 | -
L-Lactate dehydrogenase (menaquinone) | L-Lactate + Menaquinone 8 -> Menaquinol 8 + Pyruvate | cytosol | 1.1.2.3 | WP_067359250.1 and WP_067359316.1 and WP_083978093.1 | -
NADH dehydrogenase (menaquinone-8 & 0 protons) | H+ + Menaquinone 8 + NADH -> Menaquinol 8 + NAD+ | cytosol | - | WP_067364707.1 | -
NADPH Quinone Reductase (Menaquinone-8) | H+ + Menaquinone 8 + NADPH -> Menaquinol 8 + NADP+ | cytosol | - | WP_067364707.1 or (WP_067361675.1 and WP_067362650.1) | -

Genes: WP_067367943.1, WP_067367946.1, WP_067367948.1, WP_067361356.1, WP_067365602.1, WP_067367920.1, WP_083978616.1, WP_067367049.1, WP_067370410.1, WP_067370415.1, WP_067370418.1, WP_067360201.1, WP_067360443.1, WP_067367531.1, WP_083979001.1, WP_067359250.1, WP_067359316.1, WP_083978093.1, WP_067364707.1, WP_067372154.1, WP_067363938.1, WP_067361675.1, WP_067362650.1, WP_067370631.1, WP_067359654.1, WP_067359656.1, WP_067359655.1, WP_067360643.1, WP_067366875.1, WP_067359336.1, WP_067360057.1, WP_067366189.1, WP_067366561.1, WP_083978512.1

Subsystem: Oxidative Phosphorylation